FoF1-type ATP synthase in Phormidium yuhuli AB48

Genome GCF_023983615.1 (Cyanobacteriota); 9 of 12 orthologous groups present.

- AtpA, FoF1-type ATP synthase, alpha subunit (COG0056; EC 7.1.2.2): NEA10_RS08665 (WP_252664932.1, 505 aa)
  ATP + H2O + 4 H(+)(in) = ADP + phosphate + 5 H(+)(out)
- AtpD, FoF1-type ATP synthase, beta subunit (COG0055; EC 7.1.2.2): NEA10_RS15600 (WP_252662214.1, 484 aa)
  ATP + H2O + 4 H(+)(in) = ADP + phosphate + 5 H(+)(out)
- AtpG, FoF1-type ATP synthase, gamma subunit (COG0224; EC 7.1.2.2): NEA10_RS08670 (WP_252664941.1, 315 aa)
  ATP + H2O + 4 H(+)(in) = ADP + phosphate + 5 H(+)(out)
- AtpH, FoF1-type ATP synthase, delta subunit (COG0712; EC 7.1.2.2): NEA10_RS08660 (WP_252664931.1, 182 aa)
  ATP + H2O + 4 H(+)(in) = ADP + phosphate + 5 H(+)(out)
- AtpC, FoF1-type ATP synthase, epsilon subunit (COG0355; EC 7.1.2.2): NEA10_RS15605 (WP_252662216.1, 135 aa)
  ATP + H2O + 4 H(+)(in) = ADP + phosphate + 5 H(+)(out)
- AtpB, FoF1-type ATP synthase, membrane subunit a (COG0356; EC 7.1.2.2): NEA10_RS08640 (WP_252664927.1, 247 aa)
  ATP + H2O + 4 H(+)(in) = ADP + phosphate + 5 H(+)(out)
- AtpF, FoF1-type ATP synthase, membrane subunit b or b' (COG0711; EC 7.1.2.2): NEA10_RS08650 (WP_309494825.1, 160 aa), NEA10_RS08655 (WP_252664929.1, 174 aa)
  ATP + H2O + 4 H(+)(in) = ADP + phosphate + 5 H(+)(out)
- AtpE, FoF1-type ATP synthase, membrane subunit c/Archaeal/vacuolar-type H+-ATPase, subunit K (COG0636; EC 7.1.2.2): NEA10_RS08645 (WP_252664928.1, 81 aa)
  ATP + H2O + 4 H(+)(in) = ADP + phosphate + 5 H(+)(out)
- Atp1, FoF1-type ATP synthase subunit Atp1, cyanobacterial family (COG5756; EC 7.1.2.2): NEA10_RS08635 (WP_252664925.1, 183 aa)
  ATP + H2O + 4 H(+)(in) = ADP + phosphate + 5 H(+)(out)
Not found in this genome: AtpI (COG3312), AtpZ (COG5336), AtpR (COG5757)
